# Glycerophospholipid metabolism - Corynebacterium atypicum
KEGG pathway cax00564
Organism: Corynebacterium atypicum (Prokaryotes > Bacteria > Actinomycetota > Corynebacterium)
The steps and any description are KEGG's general ones. This genome's genes are matched to them by orthology.
Class: Metabolism > Lipid metabolism

Reactions
Phosphatidate => CDP-diacylglycerol. CTP + Phosphatidate <=> Diphosphate + CDP-diacylglycerol (R01799, EC 2.7.7.41). Catalysed by phosphatidate cytidylyltransferase: CATYP_04085.
sn-Glycero-3-phosphocholine => sn-Glycerol 3-phosphate + Choline. sn-Glycero-3-phosphocholine + H2O <=> Choline + sn-Glycerol 3-phosphate (R01030, EC 3.1.4.46). Catalysed by glycerophosphoryl diester phosphodiesterase: CATYP_10035.
sn-Glycerol 3-phosphate <=> Glycerone phosphate. sn-Glycerol 3-phosphate + NAD+ <=> Glycerone phosphate + NADH + H+ (R00842, EC 1.1.1.94). Catalysed by glycerol-3-phosphate dehydrogenase (NAD(P)+): CATYP_05945.
sn-Glycerol 3-phosphate <=> Glycerone phosphate. sn-Glycerol 3-phosphate + NADP+ <=> Glycerone phosphate + NADPH + H+ (R00844, EC 1.1.1.94). Catalysed by glycerol-3-phosphate dehydrogenase (NAD(P)+): CATYP_05945.
sn-Glycero-3-phosphoethanolamine => Ethanolamine + sn-Glycerol 3-phosphate. sn-Glycero-3-phosphoethanolamine + H2O <=> Ethanolamine + sn-Glycerol 3-phosphate (R01470, EC 3.1.4.46). Catalysed by glycerophosphoryl diester phosphodiesterase: CATYP_10035.
CDP-diacylglycerol => Phosphatidylglycerophosphate. CDP-diacylglycerol + sn-Glycerol 3-phosphate <=> CMP + Phosphatidylglycerophosphate (R01801, EC 2.7.8.5). Catalysed by CDP-diacylglycerol---glycerol-3-phosphate 3-phosphatidyltransferase: CATYP_04265.
Phosphatidylglycerol => Cardiolipin. 2 Phosphatidylglycerol <=> Cardiolipin + Glycerol (R07390, EC 2.7.8.-). Catalysed by cardiolipin synthase A/B: CATYP_09235.
